Organism: Lotus japonicus
Source: MapMan bin assignment (PLAZA 5.0)

Genes assigned to this bin (1):
- Lj3g0021181

MapMan bin: Amino acid metabolism > degradation > aromatic amino acid > aromatic-amino-acid aminotransferase
Identifier: 4.2.8.1
Parent bin: Amino acid metabolism > degradation > aromatic amino acid
